Organism: Lactuca sativa
Source: MapMan bin assignment (PLAZA 5.0)

Genes assigned to this bin (1):
- Lsat_1_v5_gn_3_51901

MapMan bin: Photosynthesis > calvin cycle > ribulose-1,5-bisphosphat carboxylase/oxygenase (RuBisCo) activity > RuBisCo regulation > lysine N-methyltransferase (RbcMT)
Identifier: 1.2.1.3.1
Parent bin: Photosynthesis > calvin cycle > ribulose-1,5-bisphosphat carboxylase/oxygenase (RuBisCo) activity > RuBisCo regulation
